A KEGG organism pathway
Organism: Cedecea davisae (Prokaryotes > Bacteria > Enterobacteria > Cedecea)
Derived from the reference map by orthology, which does not show that the pathway is active here.
Only part of this genome's gene assignments is listed here.

Genes:
- pfkA (ACG1VR_22520): 6-phosphofructokinase 1 [K00850; EC 2.7.1.11]
- ppk1 (ACG1VR_05550): polyphosphate kinase [K00937; EC 2.7.4.1]
- pnp (ACG1VR_02265): polyribonucleotide nucleotidyltransferase [K00962; EC 2.7.7.8]
- rho (ACG1VR_22210): transcription termination factor Rho [K03628]
- recQ (ACG1VR_22020): ATP-dependent DNA helicase RecQ [K03654; EC 5.6.2.4]
- rhlB (ACG1VR_22220): ATP-dependent RNA helicase RhlB [K03732; EC 5.6.2.7]
- dnaK (ACG1VR_19615): molecular chaperone DnaK [K04043]
- groL (ACG1VR_21035): chaperonin GroEL [K04077; EC 5.6.1.7]

The pathway described above: RNA degradation - Cedecea davisae
KEGG pathway cdav03018
Class: Genetic Information Processing > Folding, sorting and degradation

The correct processing, quality control and turnover of cellular RNA molecules are critical to many aspects in the expression of genetic information. In eukaryotes, two major pathways of mRNA decay exist and both pathways are initiated by poly(A) shortening of the mRNA. In the 5' to 3' pathway, this is followed by decapping which then permits the 5' to 3' exonucleolytic degradation of transcripts. In the 3' to 5' pathway, the exosome, a large multisubunit complex, plays a key role. The exosome exists in archaeal cells, too. In bacteria, endoribonuclease E, a key enzyme involved in RNA decay and processing, organizes a protein complex called degradosome. RNase E or R interacts with the phosphate-dependent exoribonuclease polynucleotide phosphorylase, DEAD-box helicases, and additional factors in the RNA-degrading complex.
